Glycolysis in Aliarcobacter vitoriensis

Class: Carbohydrate degradation. Proteins placed by automatic annotation (unreviewed entries).

Sub-pathway: D-glyceraldehyde 3-phosphate and glycerone phosphate from D-glucose
Step 2 of 4: glucose-6-phosphate isomerase (EC 5.3.1.9). Genes: pgi (CRU91_11580, A0A366MQY6)
  alpha-D-glucose 6-phosphate = beta-D-fructose 6-phosphate [RHEA:11816]
Step 4 of 4: fructose-bisphosphate aldolase (EC 4.1.2.13). Genes: CRU91_06120 (A0A366MS95)
  beta-D-fructose 1,6-bisphosphate = D-glyceraldehyde 3-phosphate + dihydroxyacetone phosphate [RHEA:14729]

Sub-pathway: D-glyceraldehyde 3-phosphate from glycerone phosphate
Step 1 of 1: triose-phosphate isomerase (EC 5.3.1.1). Genes: tpiA (CRU91_10530, A0A366MPH6)
  D-glyceraldehyde 3-phosphate = dihydroxyacetone phosphate [RHEA:18585]

Sub-pathway: pyruvate from D-glyceraldehyde 3-phosphate
Step 2 of 5: phosphoglycerate kinase (EC 2.7.2.3). Genes: pgk (CRU91_10535, A0A366MS64)
  (2R)-3-phosphoglycerate + ATP = (2R)-3-phospho-glyceroyl phosphate + ADP [RHEA:14801]
Step 3 of 5: phosphoglycerate mutase (2,3-diphosphoglycerate-dependent) (EC 5.4.2.11); phosphoglycerate mutase (2,3-diphosphoglycerate-independent) (EC 5.4.2.12). Genes: gpmI (CRU91_02250, A0A366MUP1)
  (2R)-2-phosphoglycerate = (2R)-3-phosphoglycerate [RHEA:15901]
Step 4 of 5: phosphopyruvate hydratase (EC 4.2.1.11). Genes: eno (CRU91_00010, A0A366MXB7)
  (2R)-2-phosphoglycerate = phosphoenolpyruvate + H2O [RHEA:10164]
Step 5 of 5: pyruvate kinase (EC 2.7.1.40). Genes: pyk (CRU91_00910, A0A366MVF9)
  pyruvate + ATP = phosphoenolpyruvate + ADP + H(+) [RHEA:18157]
